A KEGG organism pathway
Organism: Phytophthora infestans (Eukaryotes > Protists > Stramenopiles > Oomycetes)
Derived from the reference map by orthology, which does not show that the pathway is active here.

Interactions and regulation (reference wiring, genes placed by orthology)
  Key: -> activation, -| inhibition, => induced expression, =| repressed expression, --- binding, -+- dissociation, ..> indirect effect, -/- lost interaction, ... state change.
  PITG_01248 [PABPC]/PITG_22434 [PABPC] -> PITG_02346 [CNOT7_8]

Genes
  PITG_00288: hypothetical protein [K12584; EC 3.6.1.59]
  PITG_00291: scavenger mRNA-decapping enzyme DcpS, putative [K12584; EC 3.6.1.59]
  PITG_17723: hypothetical protein [K07573]
  PITG_09728: exosome complex exonuclease RRP4 [K03679]
  PITG_20903: exosome complex exonuclease RRP40, putative [K03681]
  PITG_01193: aspartate aminotransferase, putative [K12586]
  PITG_07829: exosome complex exonuclease RRP43, putative [K12586]
  PITG_14853: exosome complex exonuclease MTR3-like protein [K12587]
  PITG_16138: exosome complex exonuclease RRP42-like protein [K12589]
  PITG_17106: hypothetical protein [K12590]
  PITG_15529: exosome complex exonuclease RRP45-like protein [K03678]
  PITG_02564: exosome complex exonuclease RRP6-like protein [K12591; EC 3.1.13.-]
  PITG_18750: hypothetical protein [K12592]
  PITG_18975: hypothetical protein [K12593]
  PITG_12269: DIS3-like exonuclease 1, putative [K18681; EC 3.1.13.-]
  PITG_02794: hypothetical protein [K03514; EC 2.7.7.19]
  PITG_04667: hypothetical protein [K03514; EC 2.7.7.19]
  PITG_11226: hypothetical protein [K03514; EC 2.7.7.19]
  PITG_13830: hypothetical protein [K03514; EC 2.7.7.19]
  PITG_15695: hypothetical protein [K03514; EC 2.7.7.19]
  PITG_18103: Poly(A) RNA polymerase, putative [K03514; EC 2.7.7.19]
  PITG_09042: DEAD/DEAH box RNA helicase, putative [K12598; EC 5.6.2.6]
  PITG_07744: DEAD/DEAH box RNA helicase, putative [K12599; EC 5.6.2.6]
  PITG_03206: hypothetical protein [K12600]
  PITG_21601: hypothetical protein [K12600]
  PITG_00295: hypothetical protein [K12602]
  PITG_01614: carbon catabolite repressor protein, putative [K12603; EC 3.1.13.4]
  PITG_10864: hypothetical protein [K12603; EC 3.1.13.4]
  PITG_18474: CCR4-NOT transcription complex subunit, putative [K12604]
  PITG_17345: hypothetical protein [K12605]
  PITG_08584: hypothetical protein [K12580]
  PITG_01361: hypothetical protein [K10643; EC 2.3.2.27]
  PITG_02346: CCR4-NOT transcription complex subunit 7 [K12581]
  PITG_15281: cell differentiation protein rcd1 [K12606]
  PITG_10968: CCR4-NOT transcription complex subunit, putative [K12607]
  PITG_08314: ATP-binding Cassette (ABC) Superfamily [K12608]
  PITG_07051: Poly(A)-specific ribonuclease PARN-like protein [K01148; EC 3.1.13.4]
  PITG_01248: polyadenylate-binding protein 1-B [K13126]
  PITG_22434: polyadenylate-binding protein, putative [K13126]
  PITG_11083: hypothetical protein [K12611; EC 3.-.-.-]
  PITG_03118: mRNA decapping enzyme [K12613; EC 3.6.1.62]
  PITG_00863: DEAD/DEAH box RNA helicase, putative [K12614; EC 5.6.2.7]
  PITG_17674: 5'-3' exoribonuclease 1, putative [K12618; EC 3.1.13.-]
  PITG_09437: hypothetical protein [K12620]
  PITG_14874: 6 snRNA-associated Sm-like protein, putative [K12621]
  PITG_23124: U6 snRNA-associated Sm-like protein LSm2, putative [K12621]
  PITG_09828: U6 snRNA-associated Sm-like protein LSm3, putative [K12622]
  PITG_09610: U6 snRNA-associated Sm-like protein [K12623]
  PITG_09653: U6 snRNA-associated Sm-like protein LSm4, putative [K12623]
  PITG_08673: hypothetical protein [K12624]
  PITG_13972: U6 snRNA-associated Sm-like protein LSm6, putative [K12625]
  PITG_14575: U6 snRNA-associated Sm-like protein, putative [K12626]
  PITG_16975: hypothetical protein [K12627]
  PITG_03698: enolase [K01689; EC 4.2.1.11]
  PITG_03700: enolase [K01689; EC 4.2.1.11]
  PITG_14195: enolase [K01689; EC 4.2.1.11]
  PITG_16057: enolase-like protein, putative [K01689; EC 4.2.1.11]
  PITG_03764: polyribonucleotide nucleotidyltransferase, putative [K00962; EC 2.7.7.8]
  PITG_03598: 6-phosphofructokinase, putative [K00850; EC 2.7.1.11]
  PITG_15786: heat shock 70 kDa protein, mitochondrial precursor [K04043]
  PITG_11966: chaperonin CPN60-1, mitochondrial precursor [K04077; EC 5.6.1.7]

This pathway is RNA degradation - Phytophthora infestans.
KEGG pathway pif03018
Class: Genetic Information Processing > Folding, sorting and degradation
